Starch and sucrose metabolism - Streptococcus macedonicus
KEGG pathway smn00500
Organism: Streptococcus macedonicus (Prokaryotes > Bacteria > Bacilli > Streptococcus)
Genes are placed on KEGG's reference pathway by orthology. The organism may not use every step.
Class: Metabolism > Carbohydrate metabolism

[Glycogen degradation, glycogen => glucose-6P (module M00855, partly present)]
(1) Starch => D-Glucose 1-phosphate. Starch + Orthophosphate <=> Amylose + D-Glucose 1-phosphate (R02111, EC 2.4.1.1). Catalysed by glycogen phosphorylase: malP (SMA_1331); 4-alpha-glucanotransferase: malQ (SMA_1332).
(2) D-Glucose 1-phosphate <=> D-Glucose 6-phosphate (R08639, EC 5.4.2.2). Catalysed by phosphoglucomutase: pgcA (SMA_1040).

[Further reactions]
* D-Glucose 1-phosphate => UDP-glucose. UTP + D-Glucose 1-phosphate <=> Diphosphate + UDP-glucose (R00289, EC 2.7.7.9). Catalysed by UTP--glucose-1-phosphate uridylyltransferase: cap4C (SMA_2054).
* D-Glucose => D-Glucose 6-phosphate. ATP + D-Glucose <=> ADP + D-Glucose 6-phosphate (R00299, EC 2.7.1.2). Catalysed by glucokinase: glcK (SMA_0546), glcK (SMA_1164).
* D-Glucose 6-phosphate <=> D-Fructose 6-phosphate (R00771, EC 5.3.1.9). Catalysed by glucose-6-phosphate isomerase: pgi (SMA_2064).
* 6-Phospho-beta-D-glucosyl-(1,4)-D-glucose => D-Glucose 6-phosphate + D-Glucose. 6-Phospho-beta-D-glucosyl-(1,4)-D-glucose + H2O <=> D-Glucose + D-Glucose 6-phosphate (R00839, EC 3.2.1.86). Catalysed by 6-phospho-beta-glucosidase: SMA_0927.
* Starch <=> Dextrin + Maltose (R02112, EC 3.2.1.1). Catalysed by alpha-amylase: amyA (SMA_0972).
* Maltose => Maltose 6'-phosphate. Protein N(pi)-phospho-L-histidine + Maltose <=> Protein histidine + Maltose 6'-phosphate (R04111, EC 2.7.1.208). Catalysed by maltose PTS system EIICB or EIICBA component: SMA_0173.
* Maltose 6'-phosphate => Maltose. Maltose 6'-phosphate + H2O <=> Maltose + Orthophosphate (R10486, EC 3.1.3.90). Catalysed by maltose 6'-phosphate phosphatase: SMA_0174.
* Maltose => D-Glucose + Amylose. Amylose + n D-Glucose <=> n Maltose (R05196, EC 2.4.1.25). Catalysed by 4-alpha-glucanotransferase: malQ.
* Maltodextrin => Maltose. Maltodextrin + H2O <=> Maltose (R11262, EC 3.2.1.1). Catalysed by alpha-amylase: amyA.
* Sucrose => D-Glucose + D-Fructose. Sucrose + H2O <=> D-Fructose + D-Glucose (R00801, EC 3.2.1.26). Catalysed by beta-fructofuranosidase: scrB (SMA_1805).
* D-Fructose => D-Fructose 6-phosphate. ATP + D-Fructose <=> ADP + D-Fructose 6-phosphate (R00760, EC 2.7.1.4). Catalysed by fructokinase: scrK (SMA_1803).
* Sucrose <=> D-Fructose + D-Glucose 1-phosphate. Sucrose + Orthophosphate <=> D-Fructose + D-Glucose 1-phosphate (R00803, EC 2.4.1.7). Catalysed by sucrose phosphorylase: gtfA (SMA_0220).
* Sucrose => Sucrose 6-phosphate. Sucrose + Protein N(pi)-phospho-L-histidine <=> Sucrose 6-phosphate + Protein histidine (R00811, EC 2.7.1.211). Catalysed by sucrose PTS system EIIBCA or EIIBC component: scrA (SMA_1804).
* Sucrose 6-phosphate => D-Fructose + D-Glucose 6-phosphate. Sucrose 6-phosphate + H2O <=> D-Fructose + D-Glucose 6-phosphate (R03921, EC 3.2.1.26). Catalysed by beta-fructofuranosidase: scrB.

[Compounds on the reference map, across all species]
UDP-glucose; D-Glucose; D-Fructose 6-phosphate; Sucrose; D-Glucose 6-phosphate; D-Fructose; D-Glucose 1-phosphate; Cellobiose; Maltose; Isomaltose; Starch; Dextran; GDP-glucose; ADP-glucose; CDP-glucose; beta-D-Glucose 1-phosphate; alpha,alpha'-Trehalose 6-phosphate; Amylose; Dextrin; Cellulose; beta-D-Glucoside; 1,3-beta-D-Glucan; Cyclomaltodextrin; alpha,alpha-Trehalose; alpha-D-Glucose 1,6-bisphosphate; Levanbiose; Cellodextrin; Maltodextrin; Sucrose 6'-phosphate; Maltose 6'-phosphate; (2,1-beta-D-Fructosyl)n; 6-Phospho-beta-D-glucosyl-(1,4)-D-glucose; 3-Ketosucrose; Levan; 1-alpha-D-[(1->4)-alpha-D-Glucosyl](n-1)-alpha-D-glucopyranoside; Sucrose 6-phosphate; alpha-Maltose 1-phosphate

[Related pathways]
* Glycolysis / Gluconeogenesis; Mycolic acid biosynthesis; Amino sugar and nucleotide sugar metabolism
